Thiamine diphosphate biosynthesis in Helicobacter pullorum MIT 98-5489

Class: Cofactor biosynthesis. Proteins placed by automatic annotation (unreviewed entries).

Member: phosphomethylpyrimidine synthase (EC 4.1.99.17). Genes: thiC (HPMG_00206, C5EXX9)
  5-amino-1-(5-phospho-beta-D-ribosyl)imidazole + S-adenosyl-L-methionine = 4-amino-2-methyl-5-(phosphooxymethyl)pyrimidine + CO + 5'-deoxyadenosine + formate + L-methionine + 3 H(+) [RHEA:24840]
Member: thiazole synthase (EC 2.8.1.10). Genes: thiG (HPMG_01522, C5F1B0)
  [ThiS sulfur-carrier protein]-C-terminal-Gly-aminoethanethioate + 2-iminoacetate + 1-deoxy-D-xylulose 5-phosphate = [ThiS sulfur-carrier protein]-C-terminal Gly-Gly + 2-[(2R,5Z)-2-carboxy-4-methylthiazol-5(2H)-ylidene]ethyl phosphate + 2 H2O + H(+) [RHEA:26297]
